# Vesicle trafficking > Golgi-ER retrograde trafficking > vesicle tethering > COG tethering complex > component COG8

Organism: Elaeis guineensis
Source: MapMan bin assignment (PLAZA 5.0)

Genes assigned to this bin (1):
- p5.00_sc00018_p0193

Identifier: 22.2.3.1.8
Parent bin: Vesicle trafficking > Golgi-ER retrograde trafficking > vesicle tethering > COG tethering complex
